Flavonoid biosynthesis in Gossypium mustelinum

Class: Secondary metabolite biosynthesis. Proteins placed by automatic annotation (unreviewed entries).

Other members. Genes: E1A91_D13G024200v1 (A0A5D2RXW6), E1A91_A13G021900v1 (A0A5D2WDE6)
